A KEGG organism pathway
Organism: Coprococcus eutactus (Prokaryotes > Bacteria > Clostridia > Coprococcus)
Derived from the reference map by orthology, which does not show that the pathway is active here.

[Reactions]
  Digalactosylceramide => Galactosylceramide. Digalactosylceramide + H2O <=> Galactosylceramide + D-Galactose (R04019, EC 3.2.1.22). Catalysed by alpha-galactosidase: LK421_03035, LK421_04805, LK421_05105, LK421_06615, LK421_09020.
  Lactosylceramide => Glucosylceramide. Lactosylceramide + H2O <=> Glucosylceramide + D-Galactose (R03355, EC 3.2.1.23). Catalysed by beta-galactosidase: LK421_05895, LK421_09235.
  alpha-D-Galactosyl-(1->4)-beta-D-galactosyl-(1->4)-beta-D-glucosyl-(1<->1)-ceramide => Lactosylceramide. alpha-D-Galactosyl-(1->4)-beta-D-galactosyl-(1->4)-beta-D-glucosyl-(1<->1)-ceramide + H2O <=> D-Galactose + Lactosylceramide (R03618, EC 3.2.1.22). Catalysed by alpha-galactosidase: LK421_03035, LK421_04805, LK421_05105, LK421_06615, LK421_09020.

The pathway described above: Sphingolipid metabolism - Coprococcus eutactus
KEGG pathway cev00600
Class: Metabolism > Lipid metabolism
